A KEGG organism pathway
Organism: Mirounga angustirostris (Northern elephant seal) (Eukaryotes > Animals > Mammals > Carnivora)
Derived from the reference map by orthology, which does not show that the pathway is active here.
Only part of this genome's gene assignments is listed here.

[Reaction sequence 1 (genes listed for only part of it)]
Step 1: Propanoyl-CoA <=> Propenoyl-CoA. Electron-transferring flavoprotein + Propanoyl-CoA <=> Reduced electron-transferring flavoprotein + Propenoyl-CoA (R04432, EC 1.3.8.1). Catalysed by butyryl-CoA dehydrogenase: ACADS (123852997). Alternatively: Propanoyl-CoA + Oxygen <=> Propenoyl-CoA + Hydrogen peroxide (R12356, EC 1.3.3.6). Catalysed by acyl-CoA oxidase: ACOX3 (123848746), ACOX1 (123853749).
Step 2: Propenoyl-CoA <=> 3-Hydroxypropionyl-CoA. 3-Hydroxypropionyl-CoA <=> Propenoyl-CoA + H2O (R03045, EC 4.2.1.17). Catalysed by enoyl-CoA hydratase: ECHS1 (123846978); enoyl-CoA hydratase / 3-hydroxyacyl-CoA dehydrogenase / 3,2-trans-enoyl-CoA isomerase: EHHADH (123863548); enoyl-CoA hydratase / long-chain 3-hydroxyacyl-CoA dehydrogenase: HADHA (123850893).
Step 3: 3-Hydroxypropionyl-CoA <=> 3-Hydroxypropanoate. 3-Hydroxypropanoate + CoA <=> 3-Hydroxypropionyl-CoA + H2O (R03158, EC 3.1.2.4). Catalysed by 3-hydroxyisobutyryl-CoA hydrolase: HIBCH (123839016).
Step 4: 3-Hydroxypropanoate <=> 3-Oxopropanoate. Reaction R01608.
Step 5: 3-Oxopropanoate => Acetyl-CoA. 3-Oxopropanoate + CoA + NAD+ <=> Acetyl-CoA + CO2 + NADH + H+ (R00705, EC 1.2.1.18, 1.2.1.27). Catalysed by malonate-semialdehyde dehydrogenase (acetylating) / methylmalonate-semialdehyde dehydrogenase: ALDH6A1 (123861778). Alternatively: 3-Oxopropanoate + CoA + NADP+ <=> Acetyl-CoA + CO2 + NADPH + H+ (R00706, EC 1.2.1.18). Catalysed by malonate-semialdehyde dehydrogenase (acetylating) / methylmalonate-semialdehyde dehydrogenase: ALDH6A1.

[Further reactions]
beta-Alanine <=> 3-Oxopropanoate. beta-Alanine + 2-Oxoglutarate <=> 3-Oxopropanoate + L-Glutamate (R00908, EC 2.6.1.19). Catalysed by 4-aminobutyrate aminotransferase / (S)-3-amino-2-methylpropionate transaminase: ABAT (123844442).
Carnosine => beta-Alanine + L-Histidine. Carnosine + H2O <=> beta-Alanine + L-Histidine (R01166, EC 3.4.13.18, 3.4.13.20). Catalysed by beta-Ala-His dipeptidase: CNDP1 (123852498); cytosolic nonspecific dipeptidase: CNDP2 (123852503).
beta-Alanyl-N(pi)-methyl-L-histidine => beta-Alanine. beta-Alanyl-N(pi)-methyl-L-histidine + H2O <=> beta-Alanine + N(pi)-Methyl-L-histidine (R03288, EC 3.4.13.20). Catalysed by beta-Ala-His dipeptidase: CNDP1.
L-Aspartate => beta-Alanine. L-Aspartate <=> beta-Alanine + CO2 (R00489, EC 4.1.1.15). Catalysed by glutamate decarboxylase: GAD1 (123838411), GAD2 (123841821), 123853227.
Malonyl-CoA => Acetyl-CoA. Malonyl-CoA <=> Acetyl-CoA + CO2 (R00233, EC 4.1.1.9). Catalysed by malonyl-CoA decarboxylase: MLYCD (123855218).
5,6-Dihydrouracil <=> Uracil. 5,6-Dihydrouracil + NADP+ <=> Uracil + NADPH + H+ (R00978, EC 1.3.1.2). Catalysed by dihydropyrimidine dehydrogenase (NADP+): DPYD (123859354).
3-Ureidopropionate <=> beta-Alanine. 3-Ureidopropionate + H2O <=> beta-Alanine + CO2 + Ammonia (R00905, EC 3.5.1.6). Catalysed by beta-ureidopropionase: UPB1 (123852872).
3-Aminopropanal => beta-Alanine. 3-Aminopropanal + NAD+ + H2O <=> beta-Alanine + NADH + H+ (R00904, EC 1.2.1.3, 1.2.1.5). Catalysed by aldehyde dehydrogenase (NAD+): ALDH3A2 (123840586), 123847815, ALDH1B1 (123849808), ALDH2 (123853072), ALDH16A1 (123855858); aldehyde dehydrogenase (NAD(P)+): ALDH3A1 (123853583), 123856339, 123856881; aldehyde dehydrogenase family 9 member A1: ALDH9A1 (123845908); aldehyde dehydrogenase family 7 member A1: ALDH7A1 (123854077).
4-Aminobutyraldehyde => 4-Aminobutanoate. 4-Aminobutyraldehyde + NAD+ + H2O <=> 4-Aminobutanoate + NADH + H+ (R02549, EC 1.2.1.3). Catalysed by aldehyde dehydrogenase (NAD+): ALDH3A2, 123847815, ALDH1B1, ALDH2, ALDH16A1; aldehyde dehydrogenase family 9 member A1: ALDH9A1; aldehyde dehydrogenase family 7 member A1: ALDH7A1.
1,3-Diaminopropane => 3-Aminopropanal. 1,3-Diaminopropane + Oxygen + H2O <=> 3-Aminopropanal + Ammonia + Hydrogen peroxide (R03139, EC 1.4.3.21). Catalysed by primary-amine oxidase: 123854715.

Name of this pathway: beta-Alanine metabolism - Mirounga angustirostris (Northern elephant seal)
KEGG pathway mano00410
Class: Metabolism > Metabolism of other amino acids
